1755241.3 (emmamglass/ProbioticsAndWomensHealth): D-Glutamine and D-glutamate metabolism
Organism: Anaerococcus nagyae
4 reactions and 5 genes.
The model file names no subsystems; reactions are grouped by the subsystem or pathway that their identifiers have in BiGG, VMH, KEGG or MetaCyc, so a group may be only a fragment of its pathway.
Gene identifiers with a prefix, such as metz:METMT2_0819, appear to be sequence matches in KEGG and can belong to other species.

1. UDP-N-acetylmuramate:L-alanine ligase (ADP-forming), EC 6.3.2.8
   L-Alanine + ATP + UDP-MurNAc -> ADP + Phosphate + H+ + UDP-N-acetylmuramoyl-L-alanine  (cytosol)
   Genes: metz:METMT2_0819 or apr:Apre_0973

2. UDP-N-acetylmuramoyl-L-alanine:D-glutamate ligase(ADP-forming), EC 6.3.2.9
   UDP-N-acetylmuramoyl-L-alanine + D-Glutamate + ATP -> UDP-N-acetylmuramoyl-L-alanyl-D-glutamate + ADP + Phosphate + H+  (cytosol)
   Genes: apr:Apre_1204

3. D-Glutamine amidohydrolase, EC 3.5.1.2, 3.5.1.35, 3.5.1.38
   D-Glutamine + H2O -> NH3 + D-Glutamate  (cytosol)
   Genes: phar:NCTC13077_01579

4. Glutamate Racemase, EC 5.1.1.3
   L-Glutamate <-> D-Glutamate  (cytosol)
   Genes: apr:Apre_0492